# Scf01630.g25153 targets

Organism: Utricularia gibba
Source: PlantRegMap
Method: promoter motif matches that lie in conserved elements or pass the FunTFBS conservation filter

Targets with a functional binding site (FunTFBS) (6):
Scf00034.g4114 Scf00172.g11453 Scf00373.g16488 Scf00650.g20461 Scf00939.g22835 Scf00939.g22836

Targets with a motif in a conserved element (29):
Scf00374.g16505, Scf01307.g24466, Scf00270.g14279, Scf00389.g16788, Scf00060.g6195, Scf00613.g20089, Scf00276.g14427, Scf00229.g13249, Scf00291.g14796, Scf00305.g15106, Scf00028.g3553, Scf00022.g3010, Scf00101.g8545, Scf00051.g5559, Scf00059.g6083, Scf00499.g18667, Scf00103.g8625, Scf00217.g12899, Scf00789.g21777, Scf00001.g327, Scf00088.g7826, Scf00541.g19225, Scf00229.g13248, Scf00029.g3695, Scf00366.g16355,
Scf01255.g24313, Scf00180.g11703, Scf00560.g19461, Scf00321.g15414
